UDP-N-acetyl-alpha-D-glucosamine biosynthesis in Amblyomma sculptum

Class: Nucleotide-sugar biosynthesis. Proteins placed by automatic annotation (unreviewed entries).

Sub-pathway: N-acetyl-alpha-D-glucosamine 1-phosphate from alpha-D-glucosamine 6-phosphate (route I)
Step 1 of 2: glucosamine-phosphate N-acetyltransferase (EC 2.3.1.4). Genes: A0A1E1XVP6
  D-glucosamine 6-phosphate + acetyl-CoA = N-acetyl-D-glucosamine 6-phosphate + CoA + H(+) [RHEA:10292]
